Two-component system - Formosa bonchosmolovskayae
KEGG pathway fbh02020
Organism: Formosa bonchosmolovskayae (Prokaryotes > Bacteria > Bacteroidota > Formosa)
Projected from a reference pathway through KEGG orthologs, so not all of it need apply to this organism.
Only part of this genome's gene assignments is listed here.
Class: Environmental Information Processing > Signal transduction

Two-component signal transduction systems enable bacteria to sense, respond, and adapt to changes in their environment or in their intracellular state. Each two-component system consists of a sensor protein-histidine kinase (HK) and a response regulator (RR). In the prototypical two-component pathway, the sensor HK phosphorylates its own conserved His residue in response to a signal(s) in the environment. Subsequently, the phosphoryl group of HK is transferred onto a specific Asp residue on the RR. The activated RR can then effect changes in cellular physiology, often by regulating gene expression. Two-component pathways thus often enable cells to sense and respond to stimuli by inducing changes in transcription.

Genes
rpoN (ACKC83_03695): RNA polymerase sigma-54 factor [K03092]
